Protoheme biosynthesis in Tepidimonas sediminis

Class: Porphyrin-containing compound metabolism. Proteins placed by automatic annotation (unreviewed entries).

Sub-pathway: protoheme from protoporphyrin-IX
Step 1 of 1: protoporphyrin ferrochelatase (EC 4.98.1.1); coproporphyrin ferrochelatase (EC 4.99.1.9). Genes: hemH (Tsedi_00764, A0A554WSE5)
  heme b + 2 H(+) = protoporphyrin IX + Fe(2+) [RHEA:22584]
  Fe-coproporphyrin III + 2 H(+) = coproporphyrin III + Fe(2+) [RHEA:49572]

Not placed at a step:
Other members. Genes: Tsedi_02055 (A0A554WK72)
